Vitamin E biosynthesis

Organism: Humulus lupulus
Source: Plant Reactome R-HLH-1119287; GO: vitamin E biosynthetic process (GO:0010189)

Inferred computationally, by protein orthology, from the curated rice pathway; names of forms and residue numbers follow that pathway's proteins.

Part of: Cofactor biosyntheses

Steps in order:

Step 1. Conversion of HPP to HGTA
Equation: HPP + O2 -> CO2 + HGTA
Compartment: cytosol
Catalysed by: Homologues of 4-hydroxylphenyl pyruvate dehydrogenase/glyoxalase family protein, 4-hydroxyphenylpyruvate dioxygenase activity (EC 1.13.11.27)
Where:
  HPP = 3-(4-hydroxyphenyl)pyruvate
  HGTA = homogentisate
  Homologues of 4-hydroxylphenyl pyruvate dehydrogenase/glyoxalase family protein = any of HUMLU_hap_004096F_004.g1.t1, HUMLU_hap_004096F_002.g1.t1, HUMLU_hap_002808F_002.g1.t1, HUMLU_hap_005205F_004.g1.t1, HUMLU_hap_002912F_003.g1.t1, HUMLU_hap_008234F.g1.t1
Next: step 2
Leads on, in another pathway, to: Homogentisate 1,2-dioxygenase (in tyrosine degradation I)

Step 2. Conversion of HGTA to MPBQ
Equation: HGTA [chloroplast stroma] + phytyl-PP [chloroplast stroma] -> 2-methyl-6-phytyl-1,4-benzoquinone [chloroplast stroma] + CO2 [chloroplast] + PPi [chloroplast]
Catalysed by: Homologues of HPT1 [chloroplast inner membrane], homogentisate phytyltransferase activity (EC 2.5.1.115)
Where:
  phytyl-PP = (E)-3,7,11,15-tetramethylhexadec-2-en-1-yl diphosphate
  2-methyl-6-phytyl-1,4-benzoquinone = (R,R)-2-methyl-6-phytylhydroquinone
  Homologues of HPT1 = any of HUMLU_hap_005576F_002.g2.t1, HUMLU_hap_000080F_034.g4.t1, HUMLU_hap_000080F_013.g1.t1, HUMLU_hap_000635F_012.g1.t1, HUMLU_hap_005173F.g7.t1
Next: step 3

Step 3. Conversion of MPBQ to DMPBQ
Equation: 2-methyl-6-phytyl-1,4-benzoquinone + AdoMet -> 2,3-dimethyl-6-phytyl-1,4-benzoquinone + AdoHcy
Compartment: chloroplast stroma
Catalysed by: Homologues of MPBQ methyltransferase [chloroplast inner membrane], methyltransferase activity (EC 2.1.1)
Where:
  AdoMet = S-adenosyl-L-methionine zwitterion
  2,3-dimethyl-6-phytyl-1,4-benzoquinone = (R,R)-2,3-dimethyl-6-phytylhydroquinone
  AdoHcy = S-adenosyl-L-homocysteine zwitterion
  Homologues of MPBQ methyltransferase = any of HUMLU_hap_002888F.g8.t1, HUMLU_hap_000028F_001.g3.t1

Genes (13): HUMLU_hap_000028F_001.g3.t1, HUMLU_hap_000080F_013.g1.t1, HUMLU_hap_000080F_034.g4.t1, HUMLU_hap_000635F_012.g1.t1, HUMLU_hap_002808F_002.g1.t1, HUMLU_hap_002888F.g8.t1, HUMLU_hap_002912F_003.g1.t1, HUMLU_hap_004096F_002.g1.t1, HUMLU_hap_004096F_004.g1.t1, HUMLU_hap_005173F.g7.t1, HUMLU_hap_005205F_004.g1.t1, HUMLU_hap_005576F_002.g2.t1, HUMLU_hap_008234F.g1.t1